16S rRNA modification in Candidatus Desulfofervidus auxilii HS1

Genome GCF_001577525.1 (Thermodesulfobacteriota); 10 of 16 orthologous groups present.

- RsmA, 16S rRNA A1518 and A1519 N6-dimethyltransferase RsmA/KsgA/DIM1 (COG0030; EC 2.1.1.182): HS1_RS00200 (WP_066060118.1, 280 aa)
  adenosine(1518)/adenosine(1519) in 16S rRNA + 4 S-adenosyl-L-methionine = N(6)-dimethyladenosine(1518)/N(6)-dimethyladenosine(1519) in 16S rRNA + 4 S-adenosyl-L-homocysteine + 4 H(+)
- RsmD, 16S rRNA G966 N2-methylase RsmD (COG0742; EC 2.1.1.171): HS1_RS01690 (WP_066060437.1, 178 aa)
  guanosine(966) in 16S rRNA + S-adenosyl-L-methionine = N(2)-methylguanosine(966) in 16S rRNA + S-adenosyl-L-homocysteine + H(+)
- RsmE, 16S rRNA U1498 N3-methylase RsmE (COG1385; EC 2.1.1.193): HS1_RS08610 (WP_172793667.1, 242 aa)
  uridine(1498) in 16S rRNA + S-adenosyl-L-methionine = N(3)-methyluridine(1498) in 16S rRNA + S-adenosyl-L-homocysteine + H(+)
- RsmG, 16S rRNA G527 N7-methylase RsmG (COG0357; EC 2.1.1.170): HS1_RS00680 (WP_066060263.1, 216 aa)
  guanosine(527) in 16S rRNA + S-adenosyl-L-methionine = N(7)-methylguanosine(527) in 16S rRNA + S-adenosyl-L-homocysteine
- RmsH, 16S rRNA C1402 N4-methylase RsmH (COG0275; EC 2.1.1.199): HS1_RS11060 (WP_066065383.1, 298 aa)
  cytidine(1402) in 16S rRNA + S-adenosyl-L-methionine = N(4)-methylcytidine(1402) in 16S rRNA + S-adenosyl-L-homocysteine + H(+)
- RsmI, 16S rRNA C1402 (ribose-2'-O) methylase RsmI (COG0313; EC 2.1.1.198): HS1_RS00250 (WP_066060138.1, 234 aa)
  cytidine(1402) in 16S rRNA + S-adenosyl-L-methionine = 2'-O-methylcytidine(1402) in 16S rRNA + S-adenosyl-L-homocysteine + H(+)
- RimM, 16S rRNA maturation factor RimM (COG0806): HS1_RS12635 (WP_066066285.1, 174 aa)
- RsuA, 16S rRNA U516 or 23S rRNA U2605 pseudouridylate synthase RsuA (COG1187; EC 5.4.99.19): HS1_RS08590 (WP_066063966.1, 244 aa)
  uridine(516) in 16S rRNA = pseudouridine(516) in 16S rRNA
- YbeY, 16S rRNA maturation RNase YbeY (COG0319): HS1_RS06560 (WP_082757687.1, 153 aa)
- RlmE, 16S rRNA U1369 methylase RlmE/FtsJ (COG0293): HS1_RS07470 (WP_066063114.1, 195 aa)
Not found in this genome: RsmB (COG0144), RsmC (COG2813), IMP4 (COG2136), Nop10 (COG2260), Tsr3 (COG2042), GAR1 (COG3277)
